MapMan bin: Cell cycle organisation > DNA replication > preinitiation > origin recognition complex > component ORC2
Species: Triticum dicoccoides
Database: MapMan bin assignment (PLAZA 5.0)
Identifier: 13.2.1.1.2
Parent bin: Cell cycle organisation > DNA replication > preinitiation > origin recognition complex

Genes assigned to this bin (2):
- TRIDC4AG000570
- TRIDC4BG051450
